N(7)-methylguanine-tRNA biosynthesis in Pseudoroseicyclus tamaricis

Class: tRNA modification. Proteins placed by automatic annotation (unreviewed entries).

Member: tRNA (guanine(46)-N(7))-methyltransferase (EC 2.1.1.33). Genes: trmB (GZA08_13560, A0A6B2K0M8)
  guanosine(46) in tRNA + S-adenosyl-L-methionine = N(7)-methylguanosine(46) in tRNA + S-adenosyl-L-homocysteine [RHEA:42708]
